Organism: Mariniblastus fucicola. Proteins placed by automatic annotation (unreviewed entries).

Sub-pathway: sulfite from sulfate
Step 1 of 3: sulfate adenylyltransferase (EC 2.7.7.4). Genes: cysNC (MFFC18_01040, A0A5B9P176)
  sulfate + ATP + H(+) = adenosine 5'-phosphosulfate + diphosphate [RHEA:18133]
Step 2 of 3: adenylyl-sulfate kinase (EC 2.7.1.25). Genes: cysC (MFFC18_15650, A0A5B9PB06)
  adenosine 5'-phosphosulfate + ATP = 3'-phosphoadenylyl sulfate + ADP + H(+) [RHEA:24152]

Pathway: hydrogen sulfide biosynthesis (sulfur metabolism) in Mariniblastus fucicola.
